D-Amino acid metabolism - Marivirga salinarum
KEGG pathway msaa00470
Organism: Marivirga salinarum (Prokaryotes > Bacteria > Bacteroidota > Marivirga)
The steps and any description are KEGG's general ones. This genome's genes are matched to them by orthology.
Only part of this genome's gene assignments is listed here.
Class: Metabolism > Metabolism of other amino acids

[Reactions]
* L-Alanine <=> D-Alanine (R00401, EC 5.1.1.1). Catalysed by alanine racemase: alr (QYS49_12635), alr (QYS49_37515).
* D-Glutamate => UDP-N-acetylmuramoyl-L-alanyl-D-glutamate. ATP + UDP-N-acetylmuramoyl-L-alanine + D-Glutamate <=> ADP + Orthophosphate + UDP-N-acetylmuramoyl-L-alanyl-D-glutamate (R02783, EC 6.3.2.9). Catalysed by UDP-N-acetylmuramoylalanine--D-glutamate ligase: murD (QYS49_29080).
* L-Glutamate <=> D-Glutamate (R00260, EC 5.1.1.3). Catalysed by glutamate racemase: murI (QYS49_30715).
* L-Ornithine <=> D-Ornithine (R00672, EC 5.1.1.12). Catalysed by ornithine racemase: QYS49_12625.
* LL-2,6-Diaminoheptanedioate <=> meso-2,6-Diaminoheptanedioate (R02735, EC 5.1.1.7). Catalysed by diaminopimelate epimerase: dapF (QYS49_00360).
* meso-2,6-Diaminoheptanedioate => L-Lysine. meso-2,6-Diaminoheptanedioate <=> L-Lysine + CO2 (R00451, EC 4.1.1.20). Catalysed by diaminopimelate decarboxylase: lysA (QYS49_06835).
